Valine, leucine and isoleucine degradation - Dermatophagoides farinae (American house dust mite)
KEGG pathway dfr00280
Organism: Dermatophagoides farinae (American house dust mite) (Eukaryotes > Animals > other Arthropods > Chelicerates)
Projected from a reference pathway through KEGG orthologs, so not all of it need apply to this organism.
Only part of this genome's gene assignments is listed here.
Class: Metabolism > Amino acid metabolism

Leucine degradation, leucine => acetoacetate + acetyl-CoA (module M00036, complete in this genome):
1. L-Leucine <=> 4-Methyl-2-oxopentanoate. L-Leucine + 2-Oxoglutarate <=> 4-Methyl-2-oxopentanoate + L-Glutamate (R01090, EC 2.6.1.42). Catalysed by branched-chain amino acid aminotransferase: Bcat (124495877).
2. 4-Methyl-2-oxopentanoate + Enzyme N6-(lipoyl)lysine => [Dihydrolipoyllysine-residue (2-methylpropanoyl)transferase] S-(3-methylbutanoyl)dihydrolipoyllysine. 4-Methyl-2-oxopentanoate + Thiamin diphosphate <=> 3-Methyl-1-hydroxybutyl-ThPP + CO2 (R07601, EC 1.2.4.4). Catalysed by 2-oxoisovalerate dehydrogenase E1 component subunit alpha: 124490414, BckdhA (124491440); 2-oxoisovalerate dehydrogenase E1 component subunit beta: BckdhB (124496685). Then: 3-Methyl-1-hydroxybutyl-ThPP + Enzyme N6-(lipoyl)lysine <=> [Dihydrolipoyllysine-residue (2-methylpropanoyl)transferase] S-(3-methylbutanoyl)dihydrolipoyllysine + Thiamin diphosphate (R07602, EC 1.2.4.4). Catalysed by 2-oxoisovalerate dehydrogenase E1 component subunit alpha: 124490414, BckdhA; 2-oxoisovalerate dehydrogenase E1 component subunit beta: BckdhB.
3. [Dihydrolipoyllysine-residue (2-methylpropanoyl)transferase] S-(3-methylbutanoyl)dihydrolipoyllysine => 3-Methylbutanoyl-CoA + Enzyme N6-(dihydrolipoyl)lysine. 3-Methylbutanoyl-CoA + Enzyme N6-(dihydrolipoyl)lysine <=> CoA + [Dihydrolipoyllysine-residue (2-methylpropanoyl)transferase] S-(3-methylbutanoyl)dihydrolipoyllysine (R04097, EC 2.3.1.168). Catalysed by 2-oxoisovalerate dehydrogenase E2 component (dihydrolipoyl transacylase): Dbct (124497815).
4. Enzyme N6-(dihydrolipoyl)lysine => Enzyme N6-(lipoyl)lysine. Enzyme N6-(dihydrolipoyl)lysine + NAD+ <=> Enzyme N6-(lipoyl)lysine + NADH + H+ (R07618, EC 1.8.1.4). Catalysed by dihydrolipoyl dehydrogenase: 124494237.
5. From the product of step 3: 3-Methylbutanoyl-CoA => 3-Methylcrotonyl-CoA. 3-Methylbutanoyl-CoA + FAD <=> 3-Methylcrotonyl-CoA + FADH2 (R04095, EC 1.3.8.4, 1.3.8.7). Catalysed by acyl-CoA dehydrogenase: 124493952, 124499607; isovaleryl-CoA dehydrogenase: 124490195.
6. 3-Methylcrotonyl-CoA => 3-Methylglutaconyl-CoA. ATP + 3-Methylcrotonyl-CoA + HCO3- <=> ADP + Orthophosphate + 3-Methylglutaconyl-CoA (R04138, EC 6.4.1.4). Catalysed by 3-methylcrotonyl-CoA carboxylase alpha subunit: 124490354; 3-methylcrotonyl-CoA carboxylase beta subunit: Mccc2 (124496096).
7. 3-Methylglutaconyl-CoA <=> (S)-3-Hydroxy-3-methylglutaryl-CoA. (S)-3-Hydroxy-3-methylglutaryl-CoA <=> 3-Methylglutaconyl-CoA + H2O (R02085, EC 4.2.1.18). Catalysed by methylglutaconyl-CoA hydratase: 124497189.
8. (S)-3-Hydroxy-3-methylglutaryl-CoA => Acetoacetate. (S)-3-Hydroxy-3-methylglutaryl-CoA <=> Acetyl-CoA + Acetoacetate (R01360, EC 4.1.3.4). Catalysed by hydroxymethylglutaryl-CoA lyase: Hmgcl (124494737).

Propanoyl-CoA metabolism, propanoyl-CoA => succinyl-CoA (module M00741, complete in this genome):
1. Propanoyl-CoA => (S)-Methylmalonyl-CoA. ATP + Propanoyl-CoA + HCO3- <=> ADP + Orthophosphate + (S)-Methylmalonyl-CoA (R01859, EC 6.4.1.3). Catalysed by propionyl-CoA carboxylase alpha subunit: 124492190; propionyl-CoA carboxylase beta subunit: 124500401.
2. (S)-Methylmalonyl-CoA <=> (R)-Methylmalonyl-CoA. (R)-Methylmalonyl-CoA <=> (S)-Methylmalonyl-CoA (R02765, EC 5.1.99.1). Catalysed by methylmalonyl-CoA/ethylmalonyl-CoA epimerase: 124494428.
3. (R)-Methylmalonyl-CoA <=> Succinyl-CoA (R00833, EC 5.4.99.2). Catalysed by methylmalonyl-CoA mutase: 124491540.

Further reactions:
- 3-Methyl-2-oxobutanoic acid + Thiamin diphosphate => 2-Methyl-1-hydroxypropyl-ThPP. 3-Methyl-2-oxobutanoic acid + Thiamin diphosphate <=> 2-Methyl-1-hydroxypropyl-ThPP + CO2 (R07599, EC 1.2.4.4). Catalysed by 2-oxoisovalerate dehydrogenase E1 component subunit alpha: 124490414, BckdhA; 2-oxoisovalerate dehydrogenase E1 component subunit beta: BckdhB.
- 2-Methyl-1-hydroxypropyl-ThPP + Enzyme N6-(lipoyl)lysine <=> [Dihydrolipoyllysine-residue (2-methylpropanoyl)transferase] S-(2-methylpropanoyl)dihydrolipoyllysine + Thiamin diphosphate (R07600, EC 1.2.4.4). Catalysed by 2-oxoisovalerate dehydrogenase E1 component subunit alpha: 124490414, BckdhA; 2-oxoisovalerate dehydrogenase E1 component subunit beta: BckdhB.
- (S)-3-Methyl-2-oxopentanoic acid + Thiamin diphosphate => 2-Methyl-1-hydroxybutyl-ThPP. (S)-3-Methyl-2-oxopentanoic acid + Thiamin diphosphate <=> 2-Methyl-1-hydroxybutyl-ThPP + CO2 (R07603, EC 1.2.4.4). Catalysed by 2-oxoisovalerate dehydrogenase E1 component subunit alpha: 124490414, BckdhA; 2-oxoisovalerate dehydrogenase E1 component subunit beta: BckdhB.
- Enzyme N6-(lipoyl)lysine + 2-Methyl-1-hydroxybutyl-ThPP => [Dihydrolipoyllysine-residue (2-methylpropanoyl)transferase] S-(2-methylbutanoyl)dihydrolipoyllysine + Thiamin diphosphate. 2-Methyl-1-hydroxybutyl-ThPP + Enzyme N6-(lipoyl)lysine <=> [Dihydrolipoyllysine-residue (2-methylpropanoyl)transferase] S-(2-methylbutanoyl)dihydrolipoyllysine + Thiamin diphosphate (R07604, EC 1.2.4.4). Catalysed by 2-oxoisovalerate dehydrogenase E1 component subunit alpha: 124490414, BckdhA; 2-oxoisovalerate dehydrogenase E1 component subunit beta: BckdhB.
- [Dihydrolipoyllysine-residue (2-methylpropanoyl)transferase] S-(2-methylbutanoyl)dihydrolipoyllysine => (S)-2-Methylbutanoyl-CoA + Enzyme N6-(dihydrolipoyl)lysine. (S)-2-Methylbutanoyl-CoA + Enzyme N6-(dihydrolipoyl)lysine <=> CoA + [Dihydrolipoyllysine-residue (2-methylpropanoyl)transferase] S-(2-methylbutanoyl)dihydrolipoyllysine (R03174, EC 2.3.1.168). Catalysed by 2-oxoisovalerate dehydrogenase E2 component (dihydrolipoyl transacylase): Dbct.
- (S)-2-Methylbutanoyl-CoA => 2-Methylbut-2-enoyl-CoA. (S)-2-Methylbutanoyl-CoA + Acceptor <=> 2-Methylbut-2-enoyl-CoA + Reduced acceptor (R03172, EC 1.3.8.5, 1.3.8.7). Catalysed by acyl-CoA dehydrogenase: 124493952, 124499607; short-chain 2-methylacyl-CoA dehydrogenase: 124492942.
- 2-Methylbut-2-enoyl-CoA => (2S,3S)-3-Hydroxy-2-methylbutanoyl-CoA. (2S,3S)-3-Hydroxy-2-methylbutanoyl-CoA <=> 2-Methylbut-2-enoyl-CoA + H2O (R04204, EC 4.2.1.17). Catalysed by enoyl-CoA hydratase: Echs1 (124495807); enoyl-CoA hydratase / long-chain 3-hydroxyacyl-CoA dehydrogenase: Mtpalpha (124495829).
- (2S,3S)-3-Hydroxy-2-methylbutanoyl-CoA <=> 2-Methylacetoacetyl-CoA. (2S,3S)-3-Hydroxy-2-methylbutanoyl-CoA + NAD+ <=> 2-Methylacetoacetyl-CoA + NADH + H+ (R04203, EC 1.1.1.178, 1.1.1.35). Catalysed by 3-hydroxyacyl-CoA dehydrogenase: 124490766, 124490767; 3-hydroxyacyl-CoA dehydrogenase / 3-hydroxy-2-methylbutyryl-CoA dehydrogenase: scu (124490400), 124498538, 124499261.
- 2-Methylacetoacetyl-CoA => Propanoyl-CoA + Acetyl-CoA. Propanoyl-CoA + Acetyl-CoA <=> CoA + 2-Methylacetoacetyl-CoA (R00927, EC 2.3.1.16). Catalysed by acetyl-CoA acyltransferase 2: yip2 (124495759); acetyl-CoA acyltransferase: Mtpbeta (124496043).
- Acetyl-CoA <=> Acetoacetyl-CoA. 2 Acetyl-CoA <=> CoA + Acetoacetyl-CoA (R00238, EC 2.3.1.16, 2.3.1.9). Catalysed by acetyl-CoA C-acetyltransferase: 124494720, 124495540, 124496590; acetyl-CoA acyltransferase 2: yip2; acetyl-CoA acyltransferase: Mtpbeta.
- Acetyl-CoA + Acetoacetyl-CoA => (S)-3-Hydroxy-3-methylglutaryl-CoA. (S)-3-Hydroxy-3-methylglutaryl-CoA + CoA <=> Acetyl-CoA + H2O + Acetoacetyl-CoA (R01978, EC 2.3.3.10). Catalysed by hydroxymethylglutaryl-CoA synthase: Hmgs (124495397).
- [Dihydrolipoyllysine-residue (2-methylpropanoyl)transferase] S-(2-methylpropanoyl)dihydrolipoyllysine => 2-Methylpropanoyl-CoA + Enzyme N6-(dihydrolipoyl)lysine. 2-Methylpropanoyl-CoA + Enzyme N6-(dihydrolipoyl)lysine <=> CoA + [Dihydrolipoyllysine-residue (2-methylpropanoyl)transferase] S-(2-methylpropanoyl)dihydrolipoyllysine (R02662, EC 2.3.1.168). Catalysed by 2-oxoisovalerate dehydrogenase E2 component (dihydrolipoyl transacylase): Dbct.
- 2-Methylpropanoyl-CoA => 2-Methylprop-2-enoyl-CoA. 2-Methylpropanoyl-CoA + Acceptor <=> 2-Methylprop-2-enoyl-CoA + Reduced acceptor (R02661, EC 1.3.8.5, 1.3.8.7, 1.3.99.-). Catalysed by acyl-CoA dehydrogenase: 124493952, 124499607; short-chain 2-methylacyl-CoA dehydrogenase: 124492942; isobutyryl-CoA dehydrogenase: 124489997.
- 2-Methylprop-2-enoyl-CoA => (S)-3-Hydroxyisobutyryl-CoA. 2-Methylprop-2-enoyl-CoA + H2O <=> (S)-3-Hydroxyisobutyryl-CoA (R04224, EC 4.2.1.17). Catalysed by enoyl-CoA hydratase: Echs1; enoyl-CoA hydratase / long-chain 3-hydroxyacyl-CoA dehydrogenase: Mtpalpha.
- (S)-3-Hydroxyisobutyryl-CoA => (S)-3-Hydroxyisobutyrate. (S)-3-Hydroxyisobutyryl-CoA + H2O <=> CoA + (S)-3-Hydroxyisobutyrate (R05064, EC 3.1.2.4). Catalysed by 3-hydroxyisobutyryl-CoA hydrolase: Hibch (124495602).
- (S)-3-Hydroxyisobutyrate <=> (S)-Methylmalonate semialdehyde. (S)-3-Hydroxyisobutyrate + NAD+ <=> (S)-Methylmalonate semialdehyde + NADH + H+ (R05066, EC 1.1.1.31). Catalysed by 3-hydroxyisobutyrate dehydrogenase: 124496068.
- (S)-Methylmalonate semialdehyde => Methylmalonate. (S)-Methylmalonate semialdehyde + NAD+ + H2O <=> Methylmalonate + NADH + H+ (R03869, EC 1.2.1.3). Catalysed by aldehyde dehydrogenase (NAD+): 124492962, 124497378, 124497727; aldehyde dehydrogenase family 7 member A1: Aldh7A1 (124490216).
- 3-Methylcrotonyl-CoA <=> 3-Hydroxyisovaleryl-CoA. 3-Hydroxyisovaleryl-CoA <=> 3-Methylcrotonyl-CoA + H2O (R04137, EC 4.2.1.17). Catalysed by enoyl-CoA hydratase: Echs1; enoyl-CoA hydratase / long-chain 3-hydroxyacyl-CoA dehydrogenase: Mtpalpha.
- Acetoacetate <=> Acetoacetyl-CoA. Succinyl-CoA + Acetoacetate <=> Succinate + Acetoacetyl-CoA (R00410, EC 2.8.3.5). Catalysed by 3-oxoacid CoA-transferase: SCOT (124495384).
- L-Valine <=> 3-Methyl-2-oxobutanoic acid. L-Valine + 2-Oxoglutarate <=> 3-Methyl-2-oxobutanoic acid + L-Glutamate (R01214, EC 2.6.1.42). Catalysed by branched-chain amino acid aminotransferase: Bcat.
- (R)-3-Amino-2-methylpropanoate <=> 2-Methyl-3-oxopropanoate. (R)-3-Amino-2-methylpropanoate + Pyruvate <=> 2-Methyl-3-oxopropanoate + L-Alanine (R02050, EC 2.6.1.40). Catalysed by alanine-glyoxylate transaminase / (R)-3-amino-2-methylpropionate-pyruvate transaminase: 124500037.
- 2-Methyl-3-oxopropanoate => Propanoyl-CoA. 2-Methyl-3-oxopropanoate + CoA + NAD+ <=> Propanoyl-CoA + CO2 + NADH + H+ (R00922, EC 1.2.1.27). Catalysed by malonate-semialdehyde dehydrogenase (acetylating) / methylmalonate-semialdehyde dehydrogenase: 124498064.
- L-Isoleucine <=> (S)-3-Methyl-2-oxopentanoic acid. L-Isoleucine + 2-Oxoglutarate <=> (S)-3-Methyl-2-oxopentanoic acid + L-Glutamate (R02199, EC 2.6.1.42). Catalysed by branched-chain amino acid aminotransferase: Bcat.
- L-3-Aminoisobutanoate <=> (S)-Methylmalonate semialdehyde. L-3-Aminoisobutanoate + 2-Oxoglutarate <=> (S)-Methylmalonate semialdehyde + L-Glutamate (R04188, EC 2.6.1.22). Catalysed by 4-aminobutyrate aminotransferase / (S)-3-amino-2-methylpropionate transaminase: Gabat (124498065).

Modules complete in this genome:
- Leucine degradation, leucine => acetoacetate + acetyl-CoA (M00036)
- Propanoyl-CoA metabolism, propanoyl-CoA => succinyl-CoA (M00741)
